Histidine metabolism - Chryseobacterium oranimense
KEGG pathway cora00340
Organism: Chryseobacterium oranimense (Prokaryotes > Bacteria > Bacteroidota > Chryseobacterium)
Projected from a reference pathway through KEGG orthologs, so not all of it need apply to this organism.
Class: Metabolism > Amino acid metabolism

[Histidine biosynthesis, PRPP => histidine (module M00026, complete in this genome)]
Step 1: 5-Phospho-alpha-D-ribose 1-diphosphate <=> 1-(5-Phospho-D-ribosyl)-ATP. 1-(5-Phospho-D-ribosyl)-ATP + Diphosphate <=> ATP + 5-Phospho-alpha-D-ribose 1-diphosphate (R01071, EC 2.4.2.17). Catalysed by ATP phosphoribosyltransferase: hisG (N0B40_06610).
Step 2: 1-(5-Phospho-D-ribosyl)-ATP => Phosphoribosyl-AMP. 1-(5-Phospho-D-ribosyl)-ATP + H2O <=> Phosphoribosyl-AMP + Diphosphate (R04035, EC 3.6.1.31). Catalysed by phosphoribosyl-AMP cyclohydrolase / phosphoribosyl-ATP pyrophosphohydrolase: hisIE (N0B40_06575).
Step 3: Phosphoribosyl-AMP => 5-(5-Phospho-D-ribosylaminoformimino)-1-(5-phosphoribosyl)-imidazole-4-carboxamide. Phosphoribosyl-AMP + H2O <=> 5-(5-Phospho-D-ribosylaminoformimino)-1-(5-phosphoribosyl)-imidazole-4-carboxamide (R04037, EC 3.5.4.19). Catalysed by phosphoribosyl-AMP cyclohydrolase / phosphoribosyl-ATP pyrophosphohydrolase: hisIE.
Step 4: 5-(5-Phospho-D-ribosylaminoformimino)-1-(5-phosphoribosyl)-imidazole-4-carboxamide <=> N-(5'-Phospho-D-1'-ribulosylformimino)-5-amino-1-(5''-phospho-D-ribosyl)-4-imidazolecarboxamide (R04640, EC 5.3.1.16). Catalysed by phosphoribosylformimino-5-aminoimidazole carboxamide ribotide isomerase: hisA (N0B40_06585).
Step 5: N-(5'-Phospho-D-1'-ribulosylformimino)-5-amino-1-(5''-phospho-D-ribosyl)-4-imidazolecarboxamide => D-erythro-1-(Imidazol-4-yl)glycerol 3-phosphate. N-(5'-Phospho-D-1'-ribulosylformimino)-5-amino-1-(5''-phospho-D-ribosyl)-4-imidazolecarboxamide + L-Glutamine <=> D-erythro-1-(Imidazol-4-yl)glycerol 3-phosphate + 1-(5'-Phosphoribosyl)-5-amino-4-imidazolecarboxamide + L-Glutamate (R04558, EC 4.3.2.10). Catalysed by imidazole glycerol-phosphate synthase subunit HisF: N0B40_00630, hisF (N0B40_06580); imidazole glycerol-phosphate synthase subunit HisH: hisH (N0B40_00625), hisH (N0B40_06590).
Step 6: D-erythro-1-(Imidazol-4-yl)glycerol 3-phosphate => 3-(Imidazol-4-yl)-2-oxopropyl phosphate. D-erythro-1-(Imidazol-4-yl)glycerol 3-phosphate <=> 3-(Imidazol-4-yl)-2-oxopropyl phosphate + H2O (R03457, EC 4.2.1.19). Catalysed by imidazoleglycerol-phosphate dehydratase / histidinol-phosphatase: hisB (N0B40_06595).
Step 7: 3-(Imidazol-4-yl)-2-oxopropyl phosphate <=> L-Histidinol phosphate. L-Histidinol phosphate + 2-Oxoglutarate <=> 3-(Imidazol-4-yl)-2-oxopropyl phosphate + L-Glutamate (R03243, EC 2.6.1.9). Catalysed by histidinol-phosphate aminotransferase: hisC (N0B40_06600).
Step 8: L-Histidinol phosphate => L-Histidinol. L-Histidinol phosphate + H2O <=> L-Histidinol + Orthophosphate (R03013, EC 3.1.3.15). Catalysed by imidazoleglycerol-phosphate dehydratase / histidinol-phosphatase: hisB.
Step 9: L-Histidinol => L-Histidinal. L-Histidinol + NAD+ <=> L-Histidinal + NADH + H+ (R03012, EC 1.1.1.23). Catalysed by histidinol dehydrogenase: hisD (N0B40_06605).
Step 10: L-Histidinal => L-Histidine. L-Histidinal + H2O + NAD+ <=> L-Histidine + NADH + H+ (R01163, EC 1.1.1.23). Catalysed by histidinol dehydrogenase: hisD.

[Histidine degradation, histidine => N-formiminoglutamate => glutamate (module M00045, complete in this genome)]
Step 1: L-Histidine => Urocanate. L-Histidine <=> Urocanate + Ammonia (R01168, EC 4.3.1.3). Catalysed by histidine ammonia-lyase: hutH (N0B40_12425), N0B40_17440.
Step 2: Urocanate => 4-Imidazolone-5-propanoate. 4-Imidazolone-5-propanoate <=> Urocanate + H2O (R02914, EC 4.2.1.49). Catalysed by urocanate hydratase: N0B40_03655.
Step 3: 4-Imidazolone-5-propanoate => N-Formimino-L-glutamate. 4-Imidazolone-5-propanoate + H2O <=> N-Formimino-L-glutamate (R02288, EC 3.5.2.7). Catalysed by imidazolonepropionase: hutI (N0B40_18415).
Step 4: N-Formimino-L-glutamate => N-Formyl-L-glutamate. Reaction R02286. No gene is listed for this step.
Step 5: N-Formyl-L-glutamate => L-Glutamate. Reaction R00525. No gene is listed for this step.
* Alternative to steps 4-5: N-Formimino-L-glutamate => L-Glutamate. N-Formimino-L-glutamate + H2O <=> L-Glutamate + Formamide (R02285, EC 3.5.3.8). Catalysed by formiminoglutamase: hutG (N0B40_18425).

[Further reactions]
* L-Histidine => Hercynine. L-Histidine + 3 S-Adenosyl-L-methionine + H+ <=> Hercynine + 3 S-Adenosyl-L-homocysteine (R01169, EC 2.1.1.44). Catalysed by L-histidine Nalpha-methyltransferase: N0B40_02400.
* Imidazole-4-acetaldehyde => Imidazole-4-acetate. Imidazole-4-acetaldehyde + NAD+ + H2O <=> Imidazole-4-acetate + NADH + H+ (R04065, EC 1.2.1.3). Catalysed by aldehyde dehydrogenase (NAD+): N0B40_03300, N0B40_05000.

[Modules complete in this genome]
* Histidine biosynthesis, PRPP => histidine (M00026)
* Histidine degradation, histidine => N-formiminoglutamate => glutamate (M00045)
